EMBL GEMs Paucisalibacillus globulus DSM 18846: Threonine and Lysine Metabolism
Organism: Paucisalibacillus globulus DSM 18846
12 reactions and 17 genes.
The model file names no subsystems; reactions are grouped by the subsystem or pathway that their identifiers have in BiGG, VMH, KEGG or MetaCyc, so a group may be only a fragment of its pathway.

1. Aspartate kinase (ASPK), EC 2.7.2.4
   L-Aspartate + ATP <-> 4-Phospho-L-aspartate + ADP  (cytosol)
   Genes: WP_026906173.1 or WP_026908013.1

2. Aspartate-semialdehyde dehydrogenase (ASAD), EC 1.2.1.11
   L-Aspartate 4-semialdehyde + NADP+ + Phosphate <-> 4-Phospho-L-aspartate + H+ + NADPH  (cytosol)
   Genes: WP_026906172.1

3. L-allo-threonine dehydrogenase (ATHRDHr), EC 1.1.1.381
   L-Allo-threonine + NADP+ <-> L-2-Amino-3-oxobutanoate + H+ + NADPH  (cytosol)
   Genes: WP_036687795.1

4. Homoserine dehydrogenase (NADPH) (HSDy), EC 1.1.1.3
   L-Homoserine + NADP+ <-> L-Aspartate 4-semialdehyde + H+ + NADPH  (cytosol)
   Genes: WP_051359465.1

5. Dihydrodipicolinate synthase (DHDPS)
   L-Aspartate 4-semialdehyde + Pyruvate -> 2,3-Dihydrodipicolinate + H+ + 2 H2O  (cytosol)
   Genes: WP_026906174.1 or WP_026909292.1

6. Dihydrodipicolinate reductase (NADPH) (DHDPRy), EC 1.3.1.26
   2,3-Dihydrodipicolinate + H+ + NADPH -> NADP+ + 2,3,4,5-Tetrahydrodipicolinate  (cytosol)
   Genes: WP_026906541.1

7. Tetrahydrodipicolinate succinylase (THDPS), EC 2.3.1.117
   H2O + Succinyl-CoA + 2,3,4,5-Tetrahydrodipicolinate -> CoA + N-Succinyl-2-L-amino-6-oxoheptanedioate  (cytosol)
   Genes: WP_026908880.1 or WP_026909008.1

8. Succinyldiaminopimelate transaminase (SDPTA), EC 2.6.1.17
   2-Oxoglutarate + N-Succinyl-LL-2,6-diaminoheptanedioate <-> L-Glutamate + N-Succinyl-2-L-amino-6-oxoheptanedioate  (cytosol)
   Genes: WP_026908186.1

9. Succinyl-diaminopimelate desuccinylase (SDPDS), EC 3.5.1.18
   H2O + N-Succinyl-LL-2,6-diaminoheptanedioate -> LL-2,6-Diaminoheptanedioate + Succinate  (cytosol)
   Genes: WP_026906629.1 or WP_026908155.1 or WP_026909031.1

10. Diaminopimelate epimerase (DAPE), EC 5.1.1.7
   LL-2,6-Diaminoheptanedioate <-> Meso-2,6-Diaminoheptanedioate  (cytosol)
   Genes: WP_026907000.1

11. Diaminopimelate decarboxylase (DAPDC), EC 4.1.1.20
   Meso-2,6-Diaminoheptanedioate + H+ -> CO2 + L-Lysine  (cytosol)
   Genes: WP_026906600.1

12. Lysine decarboxylase (LYSDC), EC 4.1.1.18
   H+ + L-Lysine -> 1,5-Diaminopentane + CO2  (cytosol)
   Genes: WP_036689163.1

Genes: WP_026906172.1, WP_026906173.1, WP_026908013.1, WP_036687795.1, WP_026906600.1, WP_026907000.1, WP_026906541.1, WP_026906174.1, WP_026909292.1, WP_051359465.1, WP_036689163.1, WP_026906629.1, WP_026908155.1, WP_026909031.1, WP_026908186.1, WP_026908880.1, WP_026909008.1